One subsystem of EMBL GEMs Sedimentitalea nanhaiensis DSM 24252, a genome-scale metabolic model of Sedimentitalea nanhaiensis DSM 24252: 19 reactions and 4 genes.
The model file names no subsystems; reactions are grouped by the subsystem or pathway that their identifiers have in BiGG, VMH, KEGG or MetaCyc, so a group may be only a fragment of its pathway.

1. Ketogluconate transport via diffusion  extracellular to periplasm
   2-Dehydro-D-gluconate [extracellular space] ⇌ 2-Dehydro-D-gluconate [periplasm]

2. 3-methylbutanoic acid transport via diffusion (extracellular to periplasm)
   3-Methylbutanoic acid [extracellular space] ⇌ 3-Methylbutanoic acid [periplasm]
   Genes: WP_027262081.1

3. 4-hydroxybenzaldehyde transport via diffusion (extracellular to periplasm)
   4-Hydroxybenzaldehyde [extracellular space] ⇌ 4-Hydroxybenzaldehyde [periplasm]
   Genes: WP_027262081.1

4. 4-Hydroxybenzoate transport (extracellular)
   4-Hydroxybenzoate [extracellular space] ⇌ 4-Hydroxybenzoate [periplasm]
   Genes: WP_027262081.1

5. Benzaldehyde transport via diffusion (Extra-organism to periplasm)
   Benzaldehyde [periplasm] ⇌ Benzaldehyde [extracellular space]
   Genes: WP_027262081.1

6. Benzoate transport via diffusion (extracellular to periplasm)
   Benzoate [extracellular space] ⇌ Benzoate [periplasm]
   Genes: WP_027262081.1

7. Catechol transport via diffusion  extracellular to periplasm
   Catechol [extracellular space] ⇌ Catechol [periplasm]

8. Fe-enterobactin transport via ton system (extracellular)
   Fe-enterobactin [extracellular space] + H+ [periplasm] → H+ [cytosol] + Fe-enterobactin [periplasm]

9. Guanine transport via diffusion (extracellular to periplasm)
   Guanine [extracellular space] ⇌ Guanine [periplasm]
   Genes: WP_027262081.1

10. 4-hydroxyphenylacetate transport via diffusion (extracellular to periplasm)
   4-Hydroxyphenylacetate [extracellular space] ⇌ 4-Hydroxyphenylacetate [periplasm]

11. Isobutyrate transport via diffusion (extracellular to periplasm)
   Isobutyrate [extracellular space] ⇌ Isobutyrate [periplasm]
   Genes: WP_027262081.1

12. KDO(2)-lipid IV A transport via vector (periplasm to extracellular)
   KDO(2)-lipid IV(A) [periplasm] → KDO(2)-lipid IV(A) [extracellular space]

13. Salmochelin S4 Fe III transport via ton system extracellular
   H+ [periplasm] + Salmochelin-S4-Fe-III [extracellular space] → H+ [cytosol] + Salmochelin-S4-Fe-III [periplasm]

14. Toluene  outer membrane porin transport
   Toluene [extracellular space] ⇌ Toluene [periplasm]
   Genes: WP_027262081.1

15. Vanillin transport via diffusion  extracellular to periplasm
   Vanillin [extracellular space] ⇌ Vanillin [periplasm]

16. Novobiocin transport via diffusion (extracellular to periplasm)
   Novobiocin [extracellular space] ⇌ Novobiocin [periplasm]
   Genes: none (spontaneous)

17. Novobiocin transport via TolC system
   H+ [periplasm] + Novobiocin [periplasm] → H+ [cytosol] + Novobiocin [extracellular space]
   Genes: WP_027261744.1 and WP_027263988.1 and WP_027263989.1

18. Rifampin transport via diffusion (extracellular to periplasm)
   Rifampin [extracellular space] ⇌ Rifampin [periplasm]
   Genes: none (spontaneous)

19. Rifampin transport via TolC system
   H+ [periplasm] + Rifampin [periplasm] → H+ [cytosol] + Rifampin [extracellular space]
   Genes: WP_027261744.1 and WP_027263988.1 and WP_027263989.1

Subsystem: Transport, Outer Membrane